Glutathione biosynthesis in Vanessa tameamea

Class: Sulfur metabolism. Proteins placed by automatic annotation (unreviewed entries).

Sub-pathway: glutathione from L-cysteine and L-glutamate
Step 2 of 2: glutathione synthase (EC 6.3.2.3). Genes: LOC113391501 (A0A8B8HEN0)
  gamma-L-glutamyl-L-cysteine + glycine + ATP = glutathione + ADP + phosphate + H(+) [RHEA:13557]
  gamma-L-glutamyl-(2S)-2-aminobutanoate + glycine + ATP = ophthalmate + ADP + phosphate + H(+) [RHEA:72075]

Not placed at a step:
Other members. Genes: LOC113403135 (A0A8B8IQH1)
